Pathway: Pentose phosphate pathway - Microbulbifer sp. THAF38
KEGG pathway mict00030
Organism: Microbulbifer sp. THAF38 (Prokaryotes > Bacteria > other Gammaproteobacteria > Microbulbifer)
Genes are placed on KEGG's reference pathway by orthology. The organism may not use every step.
Class: Metabolism > Carbohydrate metabolism

Pentose phosphate pathway (Pentose phosphate cycle) (module M00004, complete in this genome)
Step 1: beta-D-Glucose 6-phosphate => D-Glucono-1,5-lactone 6-phosphate. beta-D-Glucose 6-phosphate + NADP+ <=> D-Glucono-1,5-lactone 6-phosphate + NADPH + H+ (R02736, EC 1.1.1.363, 1.1.1.49). Catalysed by glucose-6-phosphate 1-dehydrogenase: zwf (FIU95_16170). Alternatively: beta-D-Glucose 6-phosphate + NAD+ <=> D-Glucono-1,5-lactone 6-phosphate + NADH + H+ (R10907, EC 1.1.1.363). Catalysed by glucose-6-phosphate 1-dehydrogenase: zwf.
Step 2: D-Glucono-1,5-lactone 6-phosphate => 6-Phospho-D-gluconate. D-Glucono-1,5-lactone 6-phosphate + H2O <=> 6-Phospho-D-gluconate (R02035, EC 3.1.1.31). Catalysed by 6-phosphogluconolactonase: pgl (FIU95_16165).
Step 3: 6-Phospho-D-gluconate => D-Ribulose 5-phosphate. 6-Phospho-D-gluconate + NADP+ <=> D-Ribulose 5-phosphate + CO2 + NADPH + H+ (R01528, EC 1.1.1.44). Catalysed by 6-phosphogluconate dehydrogenase: gndA (FIU95_06910). Alternatively: 6-Phospho-D-gluconate + NAD+ <=> D-Ribulose 5-phosphate + CO2 + NADH + H+ (R10221, EC 1.1.1.343). Catalysed by 6-phosphogluconate dehydrogenase: gndA.
Step 4: D-Ribulose 5-phosphate <=> D-Xylulose 5-phosphate (R01529, EC 5.1.3.1). Catalysed by ribulose-phosphate 3-epimerase: rpe (FIU95_02020).
Step 5: From the product of step 3: D-Ribulose 5-phosphate <=> D-Ribose 5-phosphate. D-Ribose 5-phosphate <=> D-Ribulose 5-phosphate (R01056, EC 5.3.1.6). Catalysed by ribose 5-phosphate isomerase A: rpiA (FIU95_19230).
Step 6: D-Ribose 5-phosphate + D-Xylulose 5-phosphate <=> Sedoheptulose 7-phosphate + D-Glyceraldehyde 3-phosphate. Sedoheptulose 7-phosphate + D-Glyceraldehyde 3-phosphate <=> D-Ribose 5-phosphate + D-Xylulose 5-phosphate (R01641, EC 2.2.1.1). Catalysed by transketolase: tktA (FIU95_20340).
Step 7: Sedoheptulose 7-phosphate + D-Glyceraldehyde 3-phosphate <=> D-Erythrose 4-phosphate + D-Fructose 6-phosphate (R08575, EC 2.2.1.2). Catalysed by transaldolase: talB (FIU95_04080).
Step 8: D-Erythrose 4-phosphate + D-Xylulose 5-phosphate <=> D-Fructose 6-phosphate + D-Glyceraldehyde 3-phosphate. D-Fructose 6-phosphate + D-Glyceraldehyde 3-phosphate <=> D-Erythrose 4-phosphate + D-Xylulose 5-phosphate (R01067, EC 2.2.1.1). Catalysed by transketolase: tktA.
Step 9: D-Fructose 6-phosphate <=> alpha-D-Glucose 6-phosphate. alpha-D-Glucose 6-phosphate <=> D-Fructose 6-phosphate (R13199, EC 5.3.1.9). Catalysed by glucose-6-phosphate isomerase: pgi (FIU95_04555).
Step 10: alpha-D-Glucose 6-phosphate <=> beta-D-Glucose 6-phosphate (R02739, EC 5.3.1.9). Catalysed by glucose-6-phosphate isomerase: pgi.

Entner-Doudoroff pathway, glucose-6P => glyceraldehyde-3P + pyruvate (module M00008, complete in this genome)
Step 1: beta-D-Glucose 6-phosphate => D-Glucono-1,5-lactone 6-phosphate. Reaction R02736 (zwf), as in step 1 of module M00004.
Step 2: D-Glucono-1,5-lactone 6-phosphate => 6-Phospho-D-gluconate. Reaction R02035 (pgl), as in step 2 of module M00004.
Step 3: 6-Phospho-D-gluconate => 2-Dehydro-3-deoxy-6-phospho-D-gluconate. 6-Phospho-D-gluconate <=> 2-Dehydro-3-deoxy-6-phospho-D-gluconate + H2O (R02036, EC 4.2.1.12). Catalysed by phosphogluconate dehydratase: edd (FIU95_16175).
Step 4: 2-Dehydro-3-deoxy-6-phospho-D-gluconate <=> D-Glyceraldehyde 3-phosphate + Pyruvate (R05605, EC 4.1.2.14). Catalysed by 2-dehydro-3-deoxyphosphogluconate aldolase / (4S)-4-hydroxy-2-oxoglutarate aldolase: eda (FIU95_16160).

Formaldehyde assimilation, ribulose monophosphate pathway (module M00345, partly present)
Step 1: D-Ribulose 5-phosphate + Formaldehyde <=> D-arabino-Hex-3-ulose 6-phosphate. Reaction R05338. No gene is listed for this step.
Step 2: D-arabino-Hex-3-ulose 6-phosphate <=> D-Fructose 6-phosphate. Reaction R05339. No gene is listed for this step.
Step 3: D-Fructose 6-phosphate => D-Fructose 1,6-bisphosphate. ATP + D-Fructose 6-phosphate <=> ADP + D-Fructose 1,6-bisphosphate (R00756, EC 2.7.1.11). Catalysed by ATP-dependent phosphofructokinase / diphosphate-dependent phosphofructokinase: pfp (FIU95_16580).
Step 4: D-Fructose 1,6-bisphosphate <=> D-Glyceraldehyde 3-phosphate. D-Fructose 1,6-bisphosphate <=> Glycerone phosphate + D-Glyceraldehyde 3-phosphate (R01068, EC 4.1.2.13). Catalysed by fructose-bisphosphate aldolase, class I: fda1 (FIU95_05965); fructose-bisphosphate aldolase, class II: fda2 (FIU95_19530).

Further reactions
  D-Ribose 5-phosphate <=> 5-Phospho-alpha-D-ribose 1-diphosphate. ATP + D-Ribose 5-phosphate <=> AMP + 5-Phospho-alpha-D-ribose 1-diphosphate (R01049, EC 2.7.6.1). Catalysed by ribose-phosphate pyrophosphokinase: prs1 (FIU95_00305), prs2 (FIU95_16020).
  D-Fructose 6-phosphate <=> D-Fructose 1,6-bisphosphate. Diphosphate + D-Fructose 6-phosphate <=> Orthophosphate + D-Fructose 1,6-bisphosphate (R00764, EC 2.7.1.90). Catalysed by ATP-dependent phosphofructokinase / diphosphate-dependent phosphofructokinase: pfp.
  alpha-D-Glucose 6-phosphate <=> beta-D-Fructose 6-phosphate (R02740, EC 5.3.1.9). Catalysed by glucose-6-phosphate isomerase: pgi.
  D-Glucono-1,5-lactone => D-Gluconic acid. D-Glucono-1,5-lactone + H2O <=> D-Gluconic acid (R01519, EC 3.1.1.17). Catalysed by gluconolactonase: gnl1 (FIU95_05825), gnl2 (FIU95_11080).
  alpha-D-Ribose 1-phosphate <=> D-Ribose 5-phosphate (R01057, EC 5.4.2.2). Catalysed by phosphomannomutase / phosphoglucomutase: algC2 (FIU95_20635).

Modules complete in this genome
  Pentose phosphate pathway (Pentose phosphate cycle) (M00004)
  PRPP biosynthesis, ribose-5P => PRPP (M00005)
  Pentose phosphate pathway, oxidative phase, glucose-6P => ribulose-5P (M00006)
  Pentose phosphate pathway, non-oxidative phase, fructose-6P => ribose-5P (M00007)
  Entner-Doudoroff pathway, glucose-6P => glyceraldehyde-3P + pyruvate (M00008)
